One subsystem of EMBL GEMs Bacillus aquimaris TF 12 TF12, a genome-scale metabolic model of Bacillus aquimaris TF 12 TF12: 14 reactions and 12 genes.
The model file names no subsystems; reactions are grouped by the subsystem or pathway that their identifiers have in BiGG, VMH, KEGG or MetaCyc, so a group may be only a fragment of its pathway.

1. Glycerol-3-phosphate dehydrogenase (ubiquinone-8)
   Glycerol 3-phosphate + Ubiquinone-8 => Dihydroxyacetone phosphate + Ubiquinol-8  (cytosol)
   Genes: WP_064093416.1

2. Glycerol-3-phosphate dehydrogenase (menaquinone-8)
   Glycerol 3-phosphate + Menaquinone 8 => Dihydroxyacetone phosphate + Menaquinol 8  (cytosol)
   Genes: WP_064093416.1

3. Glucose dehydrogenase (ubiquinone-8 as acceptor) (periplasm)
   Ubiquinone-8 [cytosol] + D-Glucose [periplasm] + H2O [periplasm] => Ubiquinol-8 [cytosol] + D-Gluconate [periplasm] + H+ [periplasm]
   Genes: WP_064092123.1

4. NADH dehydrogenase (menaquinone-8 & 0 protons)
   H+ + Menaquinone 8 + NADH => Menaquinol 8 + NAD+  (cytosol)
   Genes: WP_064091627.1 or WP_064091812.1

5. NADH dehydrogenase (ubiquinone-8 )
   H+ + NADH + Ubiquinone-8 => NAD+ + Ubiquinol-8  (cytosol)
   Genes: WP_064091627.1

6. NADPH Quinone Reductase (Ubiquinone-8)
   H+ + NADPH + Ubiquinone-8 => NADP+ + Ubiquinol-8  (cytosol)
   Genes: WP_064092060.1 or WP_064094098.1

7. NADPH Quinone Reductase (Menaquinone-8)
   H+ + Menaquinone 8 + NADPH => Menaquinol 8 + NADP+  (cytosol)
   Genes: WP_064091812.1

8. NAD transhydrogenase, EC 1.6.1.3
   NAD+ + NADPH => NADH + NADP+  (cytosol)
   Genes: WP_064091629.1

9. Nitrate reductase (Ubiquinol-8)
   2 H+ [cytosol] + Nitrate [cytosol] + Ubiquinol-8 [cytosol] => H2O [cytosol] + Nitrite [cytosol] + Ubiquinone-8 [cytosol] + 2 H+ [extracellular space]

10. QRr
   H+ + NADPH + Ubiquinone => NADP+ + Ubiquinol  (cytosol)
   Genes: WP_064092060.1

11. Thioredoxin reductase (NADPH), EC 1.8.1.9
   H+ + NADPH + Oxidized thioredoxin => NADP+ + Reduced thioredoxin  (cytosol)
   Genes: WP_064091006.1 or WP_064092852.1 or WP_064092922.1 or WP_064093019.1 or WP_082892776.1

12. Dimethyl sulfoxide reductase (Demethylmenaquinol 8)
   2-Demethylmenaquinol 8 [cytosol] + Dimethyl sulfoxide [extracellular space] => 2-Demethylmenaquinone 8 [cytosol] + Dimethyl sulfide [extracellular space] + H2O [extracellular space]

13. Glycerol-3-phosphate dehydrogenase (demethylmenaquinone-8), EC 1.1.99.5
   2-Demethylmenaquinone 8 + Glycerol 3-phosphate => 2-Demethylmenaquinol 8 + Dihydroxyacetone phosphate  (cytosol)
   Genes: WP_064093416.1

14. NADH dehydrogenase (demethylmenaquinone-8 & 0 protons)
   2-Demethylmenaquinone 8 + H+ + NADH => 2-Demethylmenaquinol 8 + NAD+  (cytosol)
   Genes: WP_064091627.1

Genes: WP_064093416.1, WP_064092123.1, WP_064091627.1, WP_064091812.1, WP_064092060.1, WP_064094098.1, WP_064091629.1, WP_064091006.1, WP_064092852.1, WP_064092922.1, WP_064093019.1, WP_082892776.1

Subsystem: Oxidative Phosphorylation